Lelliottia_amnigena_S28_bc28_testmultiplegenomes (TheMEMOLab/SalmonMicrobialGenomeAtlas_SMGA): Terpenoid backbone biosynthesis
Organism: Lelliottia amnigena
11 reactions and 8 genes.
The model file names no subsystems; reactions are grouped by the subsystem or pathway that their identifiers have in BiGG, VMH, KEGG or MetaCyc, so a group may be only a fragment of its pathway.

1. CTP 2 C Methyl D erythritol 4 phosphate cytidylyltransferase (R_rxn03907), EC 2.7.7.60
   CTP + 2-C-methyl-D-erythritol 4-phosphate → Diphosphate + 4-(cytidine 5'-diphospho)-2-C-methyl-D-erythritol  (cytosol)
   Genes: Lelliottia_amnigena_S28_bc28__testmultiplegenomes.RAST.CDS.3341

2. ATP 4 Cytidine 5 diphospho 2 C methyl D erythritol 2 phosphotransferase (R_rxn03908), EC 2.7.1.148
   ATP + 4-(cytidine 5'-diphospho)-2-C-methyl-D-erythritol → H+ + ADP + 2-phospho-4-(cytidine 5'-diphospho)-2-C-methyl-D-erythritol  (cytosol)
   Genes: Lelliottia_amnigena_S28_bc28__testmultiplegenomes.RAST.CDS.4373

3. 2 Phospho 4 cytidine 5 diphospho 2 C methyl D erythritol CMP lyase cyclizing (R_rxn03910), EC 4.6.1.12
   2-phospho-4-(cytidine 5'-diphospho)-2-C-methyl-D-erythritol ⇌ CMP + 2-C-methyl-D-erythritol 2,4-cyclodiphosphate  (cytosol)
   Genes: Lelliottia_amnigena_S28_bc28__testmultiplegenomes.RAST.CDS.3342

4. 1 Deoxy D xylulose 5 phosphate isomeroreductase (R_rxn03958), EC 1.1.1.267
   NADP+ + 2-C-methyl-D-erythritol 4-phosphate ⇌ H+ + NADPH + 1-deoxy-D-xylulose 5-phosphate  (cytosol)
   Genes: Lelliottia_amnigena_S28_bc28__testmultiplegenomes.RAST.CDS.1491

5. isopentenyl diphosphate NADP plus oxidoreductase (R_rxn04113), EC 1.17.1.2
   H+ + NADPH + 1-hydroxy-2-methyl-2-(E)-butenyl 4-diphosphate → H2O + NADP+ + Isopentenyl diphosphate  (cytosol)
   Genes: Lelliottia_amnigena_S28_bc28__testmultiplegenomes.RAST.CDS.1633

6. Isopentenyl diphosphate delta3 delta2 isomerase (R_rxn00830), EC 5.3.3.2
   Isopentenyl diphosphate ⇌ Dimethylallyl diphosphate  (cytosol)
   Genes: Lelliottia_amnigena_S28_bc28__testmultiplegenomes.RAST.CDS.3234

7. GPPSYN RXN (R_rxn01213), EC 2.5.1.1
   Isopentenyl diphosphate + Dimethylallyl diphosphate → H+ + Diphosphate + Geranyl diphosphate  (cytosol)
   Genes: Lelliottia_amnigena_S28_bc28__testmultiplegenomes.RAST.CDS.1351

8. Geranyl diphosphate isopentenyl diphosphate geranyltrans transferase (R_rxn01466), EC 2.5.1.10
   Isopentenyl diphosphate + Geranyl diphosphate → H+ + Diphosphate + Farnesyl diphosphate  (cytosol)
   Genes: Lelliottia_amnigena_S28_bc28__testmultiplegenomes.RAST.CDS.1351

9. 2E 6E farnesyl diphosphate isopentenyl diphosphate farnesyltranstransferase adding 5 isopentenyl units (R_rxn09037), EC 2.5.1.90
   5 Isopentenyl diphosphate + Farnesyl diphosphate → 5 H+ + 5 Diphosphate + All-trans-Octaprenyl diphosphate  (cytosol)
   Genes: Lelliottia_amnigena_S28_bc28__testmultiplegenomes.RAST.CDS.2900

10. 2E 6E farnesyl diphosphate isopentenyl diphosphate cistransferase adding 8 isopentenyl units (R_rxn04308), EC 2.5.1.31
   7 Isopentenyl diphosphate + Trans,trans,cis-Geranylgeranyl diphosphate → 7 H+ + 7 Diphosphate + Undecaprenyl diphosphate  (cytosol)
   Genes: unknown gene

11. R08210 (R_rxn08352), EC 1.17.1.2
   H+ + NADH + 1-hydroxy-2-methyl-2-(E)-butenyl 4-diphosphate → H2O + NAD+ + Dimethylallyl diphosphate  (cytosol)
   Genes: Lelliottia_amnigena_S28_bc28__testmultiplegenomes.RAST.CDS.1633

Genes: Lelliottia_amnigena_S28_bc28__testmultiplegenomes.RAST.CDS.3234, Lelliottia_amnigena_S28_bc28__testmultiplegenomes.RAST.CDS.1351, Lelliottia_amnigena_S28_bc28__testmultiplegenomes.RAST.CDS.3341, Lelliottia_amnigena_S28_bc28__testmultiplegenomes.RAST.CDS.4373, Lelliottia_amnigena_S28_bc28__testmultiplegenomes.RAST.CDS.3342, Lelliottia_amnigena_S28_bc28__testmultiplegenomes.RAST.CDS.1491, Lelliottia_amnigena_S28_bc28__testmultiplegenomes.RAST.CDS.1633, Lelliottia_amnigena_S28_bc28__testmultiplegenomes.RAST.CDS.2900